Thiamine diphosphate biosynthesis in Pseudomonas syringae pv. pisi str. 1704B

Class: Cofactor biosynthesis. Proteins placed by automatic annotation (unreviewed entries).

Sub-pathway: thiamine phosphate from 4-amino-2-methyl-5-diphosphomethylpyrimidine and 4-methyl-5-(2-phosphoethyl)-thiazole
Step 1 of 1: thiamine phosphate synthase (EC 2.5.1.3). Genes: thiE (PSYPI_34385, F3GJ31)
  4-methyl-5-(2-phosphooxyethyl)-thiazole + 4-amino-2-methyl-5-(diphosphooxymethyl)pyrimidine + H(+) = thiamine phosphate + diphosphate [RHEA:22328]
  2-(2-carboxy-4-methylthiazol-5-yl)ethyl phosphate + 4-amino-2-methyl-5-(diphosphooxymethyl)pyrimidine + 2 H(+) = thiamine phosphate + CO2 + diphosphate [RHEA:47848]
  2-[(2R,5Z)-2-carboxy-4-methylthiazol-5(2H)-ylidene]ethyl phosphate + 4-amino-2-methyl-5-(diphosphooxymethyl)pyrimidine + 2 H(+) = thiamine phosphate + CO2 + diphosphate [RHEA:47844]

Not placed at a step:
Member: tRNA uracil 4-sulfurtransferase (EC 2.8.1.4). Genes: thiI (PSYPI_14963, F3G959)
  [ThiI sulfur-carrier protein]-S-sulfanyl-L-cysteine + a uridine in tRNA + 2 reduced [2Fe-2S]-[ferredoxin] + ATP + H(+) = [ThiI sulfur-carrier protein]-L-cysteine + a 4-thiouridine in tRNA + 2 oxidized [2Fe-2S]-[ferredoxin] + AMP + diphosphate [RHEA:24176]
  [ThiS sulfur-carrier protein]-C-terminal Gly-Gly-AMP + S-sulfanyl-L-cysteinyl-[cysteine desulfurase] + AH2 = [ThiS sulfur-carrier protein]-C-terminal-Gly-aminoethanethioate + L-cysteinyl-[cysteine desulfurase] + A + AMP + 2 H(+) [RHEA:43340]
Member: thiazole synthase (EC 2.8.1.10). Genes: thiG (PSYPI_07095, F3G533), thiG (PSYPI_38444, F3GL90)
  [ThiS sulfur-carrier protein]-C-terminal-Gly-aminoethanethioate + 2-iminoacetate + 1-deoxy-D-xylulose 5-phosphate = [ThiS sulfur-carrier protein]-C-terminal Gly-Gly + 2-[(2R,5Z)-2-carboxy-4-methylthiazol-5(2H)-ylidene]ethyl phosphate + 2 H2O + H(+) [RHEA:26297]
Other members. Genes: PSYPI_05628 (F3G4C0), PSYPI_17487 (F3GAI2)
